Organism: Panicum virgatum
Source: PlantRegMap
Method: promoter motif matches that lie in conserved elements or pass the FunTFBS conservation filter

Targets with a functional binding site (FunTFBS) (9):
Pavir.9NG572600, Pavir.9NG418000, Pavir.7KG084000, Pavir.9NG221600, Pavir.7NG272700, Pavir.4NG157400, Pavir.J542500, Pavir.4NG216300, Pavir.7KG323600

Targets with a motif in a conserved element (88):
Pavir.1KG110100, Pavir.1KG110200, Pavir.1KG386100, Pavir.1KG386200, Pavir.1KG550700, Pavir.1NG425200, Pavir.1NG509700, Pavir.2KG449400, Pavir.2KG518100, Pavir.2KG576800, Pavir.2NG032200, Pavir.2NG479400, Pavir.2NG564000, Pavir.2NG566900, Pavir.2NG567700, Pavir.2NG576800, Pavir.2NG620600, Pavir.3KG153300, Pavir.3KG178500, Pavir.3KG228500, Pavir.3KG305500, Pavir.3KG524300, Pavir.3NG100800, Pavir.3NG177000, Pavir.4KG103800,
Pavir.4KG138600, Pavir.4KG157200, Pavir.4KG268900, Pavir.4KG269000, Pavir.4NG120700, Pavir.4NG186500, Pavir.4NG279200, Pavir.5KG232900, Pavir.5KG323400, Pavir.5KG384100, Pavir.5KG388900, Pavir.5KG461400, Pavir.5KG481700, Pavir.5KG613500, Pavir.5KG713400, Pavir.5KG719700, Pavir.5NG012200, Pavir.5NG136100, Pavir.5NG464600, Pavir.5NG495800, Pavir.5NG565800, Pavir.5NG568800, Pavir.6KG260300, Pavir.6KG270000, Pavir.6KG320400,
Pavir.6KG413300, Pavir.6NG200500, Pavir.6NG362800, Pavir.7KG084500, Pavir.7KG161200, Pavir.7KG270000, Pavir.7KG435500, Pavir.7NG265600, Pavir.7NG265700, Pavir.7NG319600, Pavir.8KG094500, Pavir.8KG287800, Pavir.8KG330700, Pavir.8NG089500, Pavir.8NG097500, Pavir.8NG098600, Pavir.8NG350400, Pavir.9KG084000, Pavir.9KG155000, Pavir.9KG230900, Pavir.9KG479900, Pavir.9KG603000, Pavir.9NG274800, Pavir.9NG287000, Pavir.9NG363300,
Pavir.9NG409400, Pavir.9NG497200, Pavir.9NG497300, Pavir.9NG520600, Pavir.9NG569600, Pavir.9NG647400, Pavir.9NG699400, Pavir.9NG735900, Pavir.9NG830000, Pavir.J168400, Pavir.J403200, Pavir.J693500, Pavir.J726300

Regulon: Pavir.J550100 targets
